One subsystem of EMBL GEMs Hymenobacter sedentarius DG5B, a genome-scale metabolic model of Hymenobacter sedentarius DG5B: 12 reactions and 10 genes.
The model file names no subsystems; reactions are grouped by the subsystem or pathway that their identifiers have in BiGG, VMH, KEGG or MetaCyc, so a group may be only a fragment of its pathway.

reaction | equation | compartment | EC | gene rule | PMID
N-Acetylneuraminate pyruvate-lyase | N-Acetyl-D-mannosamine + H2O + Phosphoenolpyruvate → N-Acetylneuraminate + Phosphate | cytosol | 2.5.1.56 | WP_068194160.1 or WP_068196501.1 | -
Murein D,D-carboxypeptidase (murein5p3p) (periplasm) | H2O + Two linked disacharide pentapeptide and tripeptide murein units (uncrosslinked, middle of chain) → D-Alanine + Two linked disacharide tetrapeptide and tripeptide murein units (uncrosslinked, middle of chain) | periplasm | 3.4.16.4 | WP_068193054.1 | -
Murein polymerizing transglycosylase | 2 Undecaprenyl-diphospho-N-acetylmuramoyl-(N-acetylglucosamine)-L-ala-D-glu-meso-2,6-diaminopimeloyl-D-ala-D-ala [cytosol] → 2 H+ [cytosol] + 2 Undecaprenyl diphosphate [cytosol] + Two linked disacharide pentapeptide murein units (uncrosslinked, middle of chain) [periplasm] | several | - | WP_068194850.1 or WP_082685022.1 or WP_082685141.1 or WP_099092862.1 | -
Murein crosslinking transpeptidase 1A:(A2pm->D-ala) (periplasm) | Two linked disacharide pentapeptide murein units (uncrosslinked, middle of chain) → D-Alanine + Two disacharide linked murein units, pentapeptide crosslinked tetrapeptide (A2pm->D-ala) (middle of chain) | periplasm | - | WP_068188839.1 or WP_068194850.1 or WP_068198164.1 | -
Murein D,D-carboxypeptidase (murein5px4p) (periplasm) | H2O + Two disacharide linked murein units, pentapeptide crosslinked tetrapeptide (A2pm->D-ala) (middle of chain) → D-Alanine + Two disacharide linked murein units, tetrapeptide corsslinked tetrapeptide (A2pm->D-ala) (middle of chain) | periplasm | 3.4.16.4 | WP_068193054.1 | -
Murein crosslinking transpeptidase 1B:(A2pm->A2pm) (periplasm) | Two linked disacharide pentapeptide murein units (uncrosslinked, middle of chain) → D-Alanyl-D-alanine + Two disacharide linked murein units, pentapeptide corsslinked tripeptide (A2pm->A2pm) (middle of chain) | periplasm | - | WP_068188839.1 or WP_068194850.1 or WP_068198164.1 | -
Murein L,D-carboxypeptidase (murein5px3p) (periplasm) | H2O + Two disacharide linked murein units, pentapeptide corsslinked tripeptide (A2pm->A2pm) (middle of chain) → D-Alanyl-D-alanine + Two disacharide linked murein units, tripeptide crosslinked tripeptide (A2pm->A2pm) (middle of chain) | periplasm | 3.4.17.13 | - | -
Murein D,D-carboxypeptidase (murein5p5p) (periplasm) | H2O + Two linked disacharide pentapeptide murein units (uncrosslinked, middle of chain) → D-Alanine + Two linked disacharide pentapeptide and tetrapeptide murein units (uncrosslinked, middle of chain) | periplasm | 3.4.16.4 | WP_068193054.1 | -
Murein D,D-carboxypeptidase (murein5p4p) (periplasm) | H2O + Two linked disacharide pentapeptide and tetrapeptide murein units (uncrosslinked, middle of chain) → D-Alanine + Two linked disacharide tetrapeptide murein units (uncrosslinked, middle of chain) | periplasm | 3.4.16.4 | WP_068193054.1 | -
Murein polymerizing transglycosylase 2 (three linked units) | Undecaprenyl-diphospho-N-acetylmuramoyl-(N-acetylglucosamine)-L-ala-D-glu-meso-2,6-diaminopimeloyl-D-ala-D-ala [cytosol] + Two linked disacharide pentapeptide murein units (uncrosslinked, middle of chain) [periplasm] → H+ [cytosol] + Undecaprenyl diphosphate [cytosol] + Three linked disacharide pentapeptide murein units (uncrosslinked, middle of chain) [periplasm] | several | - | WP_068193377.1 or WP_068194850.1 or WP_099092862.1 | -
Murein crosslinking transpeptidase 1A:(A2pm->D-ala) (periplasm) | Three linked disacharide pentapeptide murein units (uncrosslinked, middle of chain) → 2 D-Alanine + Three disacharide linked murein units (pentapeptide crosslinked tetrapeptide (A2pm->D-ala) tetrapeptide corsslinked tetrapeptide (A2pm->D-ala)) (middle of chain) | periplasm | - | WP_068188839.1 or WP_068194850.1 or WP_068198164.1 | -
Murein D,D-carboxypeptidase (murein5px4px4p) (periplasm) | H2O + Three disacharide linked murein units (pentapeptide crosslinked tetrapeptide (A2pm->D-ala) tetrapeptide corsslinked tetrapeptide (A2pm->D-ala)) (middle of chain) → D-Alanine + Three disacharide linked murein units (tetrapeptide crosslinked tetrapeptide (A2pm->D-ala) & tetrapeptide corsslinked tetrapeptide (A2pm->D-ala)) (middle of chain) | periplasm | 3.4.16.4 | WP_068193054.1 | -

Subsystem: Murein Biosynthesis